Organism: Propionibacterium australiense. Proteins placed by automatic annotation (unreviewed entries).

Member: glucose-1-phosphate adenylyltransferase (EC 2.7.7.27). Genes: glgC (PROPAUS_1449, A0A383S6B5)
  alpha-D-glucose 1-phosphate + ATP + H(+) = ADP-alpha-D-glucose + diphosphate [RHEA:12120]
Member: maltokinase (EC 2.7.1.175). Genes: PROPAUS_0233 (A0A383S507)
  D-maltose + ATP = alpha-maltose 1-phosphate + ADP + H(+) [RHEA:31915]
Other members. Genes: glgB (PROPAUS_0234, A0A383S339)

Pathway: glycogen biosynthesis (glycan biosynthesis) in Propionibacterium australiense.
